# Glutathione metabolism - Bombiscardovia apis
KEGG pathway bapk00480
Organism: Bombiscardovia apis (Prokaryotes > Bacteria > Actinomycetota > Bombiscardovia)
The steps and any description are KEGG's general ones. This genome's genes are matched to them by orthology.
Only part of this genome's gene assignments is listed here.
Class: Metabolism > Metabolism of other amino acids

[Reactions]
Cys-Gly => Glycine + L-Cysteine. Cys-Gly + H2O <=> L-Cysteine + Glycine (R00899, EC 3.4.11.2). Catalysed by aminopeptidase N: pepN (KIMH_04210).
R-S-Cysteinylglycine => S-Substituted L-cysteine + Glycine. R-S-Cysteinylglycine + H2O <=> S-Substituted L-cysteine + Glycine (R04951, EC 3.4.11.2). Catalysed by aminopeptidase N: pepN.
NADP+ => NADPH. 6-Phospho-D-gluconate + NADP+ <=> D-Ribulose 5-phosphate + CO2 + NADPH + H+ (R01528, EC 1.1.1.44). Catalysed by 6-phosphogluconate dehydrogenase: gnt (KIMH_13610).
NADP+ => NADPH. beta-D-Glucose 6-phosphate + NADP+ <=> D-Glucono-1,5-lactone 6-phosphate + NADPH + H+ (R02736, EC 1.1.1.363, 1.1.1.49). Catalysed by glucose-6-phosphate 1-dehydrogenase: zwf (KIMH_13570).
